# Predicted complex KDM3B-TH-ZBTB34
Organism: Homo sapiens
Complex Portal accession: CPX-16475

Components:
TH (Tyrosine 3-monooxygenase, UniProt P07101)
KDM3B (Lysine-specific demethylase 3B, UniProt Q7LBC6)
ZBTB34 (Zinc finger and BTB domain-containing protein 34, UniProt Q8NCN2)

hu.MAP: huMAP3_02679.1
Evidence: machine learning method evidence used in automatic assertion (ECO:0008004)